Organism: Coffea canephora
Source: MapMan bin assignment (PLAZA 5.0)

Oxygenase (4):
Cc02_g09430, Cc11_g01980, Cc06_g10840, Cc04_g02360

Kinase (1):
Cc09_g04510

Multifunctional pyrophosphorylase (1):
Cc10_g13640

MapMan bin: Carbohydrate metabolism > nucleotide sugar biosynthesis > UDP-D-glucuronic acid biosynthesis > myo-inositol oxidation pathway (MIOP)
Identifier: 3.13.3.2
Parent bin: Carbohydrate metabolism > nucleotide sugar biosynthesis > UDP-D-glucuronic acid biosynthesis
Child terms with annotated genes: Carbohydrate metabolism > nucleotide sugar biosynthesis > UDP-D-glucuronic acid biosynthesis > myo-inositol oxidation pathway (MIOP) > myo-inositol oxygenase (4); Carbohydrate metabolism > nucleotide sugar biosynthesis > UDP-D-glucuronic acid biosynthesis > myo-inositol oxidation pathway (MIOP) > D-glucuronic acid kinase (1); Carbohydrate metabolism > nucleotide sugar biosynthesis > UDP-D-glucuronic acid biosynthesis > myo-inositol oxidation pathway (MIOP) > multifunctional UDP-monosaccharide pyrophosphorylase (1)
